MapMan bin: Protein modification > phosphorylation > protein serine/threonine phosphatase superfamily > PPM/PP2C Mn/Mg-dependent phosphatase families > clade E phosphatase
Species: Physcomitrium patens
Database: MapMan bin assignment (PLAZA 5.0)
Identifier: 18.4.25.2.5
Parent bin: Protein modification > phosphorylation > protein serine/threonine phosphatase superfamily > PPM/PP2C Mn/Mg-dependent phosphatase families

Genes assigned to this bin (4):
- LOC112291697 (putative protein phosphatase 2C 33)
- Pp3c17_17850
- LOC112278800 (putative protein phosphatase 2C 33)
- LOC112291698 (putative protein phosphatase 2C 33)
